Toluene degradation in Mycobacterium heckeshornense
Subsystem of 110505.10 (emmamglass/ProbioticsAndWomensHealth), a genome-scale metabolic model of Mycobacterium heckeshornense. It holds 6 reactions and 14 genes.
The model file names no subsystems; reactions are grouped by the subsystem or pathway that their identifiers have in BiGG, VMH, KEGG or MetaCyc, so a group may be only a fragment of its pathway.
Identifiers like mxe:MYXE_08760 are KEGG genes, often of other species, which seem to stand in for this genome's matching genes.

- E-Phenylitaconyl-CoA + H2O <=> (Hydroxymethylphenyl)succinyl-CoA in the cytosol. R05599 (EC 4.2.1.-), encoded by mxe:MYXE_08760 or fal:FRAAL3397 or salu:DC74_1107.
- (Hydroxymethylphenyl)succinyl-CoA + NAD <=> Benzoylsuccinyl-CoA + NADH + H+ in the cytosol. (3S)-3-Hydroxyacyl-CoA:NAD+ oxidoreductase (EC 1.1.1.35), encoded by gme:Gmet_1531.
- Benzoylsuccinyl-CoA + CoA <=> Succinyl-CoA + Benzoyl-CoA in the cytosol. rxn03867 (EC 2.3.1.-, 2.3.1.M17), encoded by azi:AzCIB_4526 or tcl:Tchl_1385.
- Benzylsuccinate + Succinyl-CoA <=> Benzylsuccinyl-CoA + Succinate in the cytosol. rxn03868 (EC 2.8.3.15), encoded by amq:AMETH_4630 or bue:BRPE67_CCDS05380 or bcai:K788_0001720.
- 2-Chloro-5-methyl-cis-dienelactone + H2O <=> 2-Chloro-5-methylmaleylacetate + H+ in the cytosol. Dienelactone Hydrolase (EC 3.1.1.45), encoded by mxe:MYXE_31850 or mxe:MYXE_23580 or calo:Cal7507_1870 or tpx:Turpa_0281 or dpg:DESPIGER_0862.
- 3-Chloro-2-methylmaleylacetate + H+ => 3-Chloro-2-methyldienelactone + H2O in the cytosol. Dienelactone Hydrolase (EC 3.1.1.45), encoded by mxe:MYXE_31850 or mxe:MYXE_23580 or calo:Cal7507_1870 or tpx:Turpa_0281 or dpg:DESPIGER_0862.